Pentose phosphate pathway in Marinomonas arctica

Class: Carbohydrate degradation. Proteins placed by automatic annotation (unreviewed entries).

Sub-pathway: D-ribose 5-phosphate from D-ribulose 5-phosphate (non-oxidative stage)
Step 1 of 1: ribose-5-phosphate isomerase (EC 5.3.1.6). Genes: rpiA (IBG28_19530, A0A7H1J5P6)
  aldehydo-D-ribose 5-phosphate = D-ribulose 5-phosphate [RHEA:14657]

Sub-pathway: D-glyceraldehyde 3-phosphate and beta-D-fructose 6-phosphate from D-ribose 5-phosphate and D-xylulose 5-phosphate (non-oxidative stage)
Step 2 of 3: transaldolase (EC 2.2.1.2). Genes: tal (IBG28_11390, A0A7H1J1I2)
  D-sedoheptulose 7-phosphate + D-glyceraldehyde 3-phosphate = D-erythrose 4-phosphate + beta-D-fructose 6-phosphate [RHEA:17053]

Sub-pathway: D-ribulose 5-phosphate from D-glucose 6-phosphate (oxidative stage)
Step 1 of 3: glucose-6-phosphate dehydrogenase (NADP(+)) (EC 1.1.1.49); glucose-6-phosphate dehydrogenase [NAD(P)(+)] (EC 1.1.1.363). Genes: zwf (IBG28_15890, A0A7H1J3U2)
  D-glucose 6-phosphate + NADP(+) = 6-phospho-D-glucono-1,5-lactone + NADPH + H(+) [RHEA:15841]
Step 3 of 3: phosphogluconate dehydrogenase (NADP(+)-dependent, decarboxylating) (EC 1.1.1.44). Genes: gndA (IBG28_15315, A0A7H1J3I3)
  6-phospho-D-gluconate + NADP(+) = D-ribulose 5-phosphate + CO2 + NADPH [RHEA:10116]
